One subsystem of Prubens (Penicillium-GEMs), a genome-scale metabolic model of Penicillium rubens: 4 reactions and 4 genes.
The model file names no subsystems; reactions are grouped by the subsystem or pathway that their identifiers have in BiGG, VMH, KEGG or MetaCyc, so a group may be only a fragment of its pathway.

reaction | equation | compartment | EC | gene rule | PMID
desmethyl-dehydro-griseofulvin synthase | griseophenone B + H+ + oxygen + NADPH => 2 H2O + desmethyl-dehydro-griseofulvin + NADP+ | CCO-CYTOSOL | - | N7525_010541 [PCH_Pc16g12170] or PCH_Pc21g22320 | -
no name ENZRXN-23769 | dehydrogriseofulvin + NADPH + H+ => NADP+ + griseofulvin | CCO-CYTOSOL | - | N7525_005501 [PCH_Pc22g07350] | -
no name ENZRXN-23761 | 1-(2,4-dihydroxy-6-methylphenyl)octane-1,3,5,7-tetrone-[acp] => 2-(2,4-dihydroxy-6-methylbenzoyl)benzene-1,3,5-triol + a holo-[acyl-carrier protein] | CCO-CYTOSOL | - | PCH_Pc16g10750 | -
2-(2,4-dihydroxy-6-methylbenzoyl)benzene-1,3,5-triol synthase | 6 H+ + 6 malonyl-CoA + acetyl-CoA + a holo-[acyl-carrier protein] => 6 CO2 + H2O + 7 CoA + 1-(2,4-dihydroxy-6-methylphenyl)octane-1,3,5,7-tetrone-[acp] | CCO-CYTOSOL | - | PCH_Pc16g10750 | -

Genes: N7525_010541, PCH_Pc21g22320, PCH_Pc16g10750, N7525_005501

Subsystem: griseofulvin biosynthesis